Rock1
Organism: Rattus norvegicus (translated from human by orthology)
Modification: phosphorylation
Evidence: text mining, prediction, high-throughput screens or automatic expansion of pathway diagrams; not curated as such by hand; the effect may be indirect

Proteins and sites reported downstream:
1. Cdkn1b: Ser10 [RLIMS-P; PMID 22584582]
2. Dnm1l: Ser617 [REACH, RLIMS-P; PMID 29654945]; Ser635 [REACH, RLIMS-P; PMID 29654945]
3. Gsk3b: Ser9 [REACH; PMID 33388549]
4. Map2k4: Thr259 [NCI-PID; PMID 15068801]
5. Mapt: Ser707 [REACH; PMID 27221467]
6. Myc: Ser62 [BEL-Large-Corpus; PMID 16543245]
7. Pten: Thr383 [REACH; PMID 24867289]
8. Rhoa: Thr100 [REACH; PMID 26816343]
9. Sh3gl2: Thr14 [NCI-PID; PMID 16164598]
10. Tp53: Ser15 [REACH, RLIMS-P, Sparser; PMID 28131915, 33297931]